Organism: Mus musculus (translated from human by orthology)

Regulation collected from pathway and interaction resources:
1. Ar (Androgen receptor) regulates transcription of [this gene product] [HTRIdb; PMID 20610535]

Target: Uqcr10
Identifier: Q8R1I1
Protein name: Cytochrome b-c1 complex subunit 9